Pathway: Selenocompound metabolism - Thermoanaerobacterium sp. RBIITD
KEGG pathway thed00450
Organism: Thermoanaerobacterium sp. RBIITD (Prokaryotes > Bacteria > Clostridia > Thermoanaerobacterium)
Derived from the reference map by orthology, which does not show that the pathway is active here.
Only part of this genome's gene assignments is listed here.
Class: Metabolism > Metabolism of other amino acids

## Reactions
* Selenate => Adenylyl selenate. ATP + Selenate <=> Diphosphate + Adenylyl selenate (R04929, EC 2.7.7.4). Catalysed by sulfate adenylyltransferase subunit 2: SAMN05660242_2472.
* L-Selenomethionine => Selenomethionyl-tRNA(Met). ATP + L-Selenomethionine + tRNA(Met) <=> AMP + Diphosphate + Selenomethionyl-tRNA(Met) (R04773, EC 6.1.1.10). Catalysed by methionyl-tRNA synthetase: SAMN05660242_1478.
